sesamin biosynthesis

Organism: Zea mays CML333
Source: MaizeGDB_E2P2_CML333 E2P2 pathway table (computationally predicted pathway/genome database)

Reaction steps:
1. 4 coniferyl alcohol + dioxygen => 4 coniferyl alcohol radical + 2 H2O (EC 1.10.3.2; RXN-17351)
   enzyme: laccase, encoded by Zm00026ab012120, Zm00026ab013810, Zm00026ab113900, Zm00026ab115020, Zm00026ab127700, Zm00026ab148670, Zm00026ab148680, Zm00026ab149150, Zm00026ab149210, Zm00026ab149220, Zm00026ab150130, Zm00026ab166340, Zm00026ab166350, Zm00026ab166420, Zm00026ab166430, Zm00026ab166450, Zm00026ab167360, Zm00026ab170300, Zm00026ab196440, Zm00026ab197140, Zm00026ab257400, Zm00026ab292730, Zm00026ab301270, Zm00026ab302140, Zm00026ab314550, Zm00026ab342020, Zm00026ab370530, Zm00026ab371160, Zm00026ab411080
2. 2 coniferyl alcohol + hydrogen peroxide => 2 coniferyl alcohol radical + 2 H2O (EC 1.11.1.7; RXN-17352)
   enzyme: peroxidase, encoded by Zm00026ab001520, Zm00026ab004380, Zm00026ab010000, Zm00026ab010010, Zm00026ab010020, Zm00026ab017870, Zm00026ab017880, Zm00026ab017900, Zm00026ab020640, Zm00026ab021810, Zm00026ab023840, Zm00026ab025220, Zm00026ab025370, Zm00026ab036210, Zm00026ab041810, Zm00026ab042840, Zm00026ab042850, Zm00026ab042860, Zm00026ab047190, Zm00026ab058390, Zm00026ab058400, Zm00026ab067830, Zm00026ab068180, Zm00026ab076050, Zm00026ab076060, Zm00026ab076070, Zm00026ab076080, Zm00026ab076100, Zm00026ab076110, Zm00026ab080480, Zm00026ab083310, Zm00026ab089380, Zm00026ab095970, Zm00026ab102390, Zm00026ab109620, Zm00026ab109650, Zm00026ab109660, Zm00026ab111000, Zm00026ab111010, Zm00026ab118160, Zm00026ab128810, Zm00026ab129080, Zm00026ab130290, Zm00026ab130320, Zm00026ab131240, Zm00026ab131250, Zm00026ab139210, Zm00026ab140760, Zm00026ab140770, Zm00026ab151990, Zm00026ab158450, Zm00026ab170120, Zm00026ab182230, Zm00026ab196760, Zm00026ab197250, Zm00026ab197270, Zm00026ab207260, Zm00026ab210020, Zm00026ab216650, Zm00026ab225170, Zm00026ab226910, Zm00026ab227750, Zm00026ab228820, Zm00026ab228840, Zm00026ab228850, Zm00026ab228870, Zm00026ab241320, Zm00026ab241330, Zm00026ab241350, Zm00026ab241360, Zm00026ab242760, Zm00026ab243430, Zm00026ab253830, Zm00026ab256680, Zm00026ab263590, Zm00026ab268020, Zm00026ab279290, Zm00026ab283820, Zm00026ab284230, Zm00026ab285300, Zm00026ab285320, Zm00026ab287220, Zm00026ab294940, Zm00026ab294950, Zm00026ab301440, Zm00026ab301450, Zm00026ab301470, Zm00026ab301490, Zm00026ab308260, Zm00026ab308270, Zm00026ab319550, Zm00026ab319630, Zm00026ab325690, Zm00026ab329370, Zm00026ab332120, Zm00026ab332160, Zm00026ab332170, Zm00026ab332180, Zm00026ab332190, Zm00026ab332200, Zm00026ab332210, Zm00026ab332260, Zm00026ab332270, Zm00026ab333820, Zm00026ab333830, Zm00026ab333840, Zm00026ab333870, Zm00026ab335590, Zm00026ab336380, Zm00026ab336750, Zm00026ab336760, Zm00026ab341500, Zm00026ab343590, Zm00026ab343610, Zm00026ab345340, Zm00026ab351070, Zm00026ab352360, Zm00026ab353730, Zm00026ab358120, Zm00026ab358140, Zm00026ab384060, Zm00026ab384070, Zm00026ab385250, Zm00026ab386370, Zm00026ab386410, Zm00026ab386420, Zm00026ab392940, Zm00026ab392960, Zm00026ab395750, Zm00026ab397290, Zm00026ab401270, Zm00026ab405350, Zm00026ab413170, Zm00026ab414720, Zm00026ab420170, Zm00026ab420180, Zm00026ab420200, Zm00026ab420210, Zm00026ab420250, Zm00026ab420260, Zm00026ab420270, Zm00026ab420280, Zm00026ab425390, Zm00026ab428790, Zm00026ab434470, Zm00026ab437380
3. 2 coniferyl alcohol radical => (+)-pinoresinol (EC 1.10.3.-; RXN-8677)
   no enzyme is linked to this step in the database
   follows step 1
4. H+ + (+)-pinoresinol + NADPH + dioxygen => (+)-piperitol + NADP+ + 2 H2O (EC 1.14.13; RXN-8695)
   no enzyme is linked to this step in the database
5. H+ + (+)-piperitol + NADPH + dioxygen => (+)-sesamin + NADP+ + 2 H2O (EC 1.14.13; RXN-8696)
   no enzyme is linked to this step in the database
6. 2 (+)-sesamin + dioxygen => 2 (+)-sesamolin (EC 1; RXN-8705)
   no enzyme is linked to this step in the database
7. 2 (+)-piperitol + dioxygen => 2 (+)-sesamolinol (EC 1; RXN-8703)
   no enzyme is linked to this step in the database
   follows step 4
8. 2 (+)-sesamolinol + dioxygen => 2 (+)-sesamolin + 2 H2O (EC 1; RXN-8704)
   no enzyme is linked to this step in the database

Genes (175): Zm00026ab012120, Zm00026ab013810, Zm00026ab113900, Zm00026ab115020, Zm00026ab127700, Zm00026ab148670, Zm00026ab148680, Zm00026ab149150, Zm00026ab149210, Zm00026ab149220, Zm00026ab150130, Zm00026ab166340, Zm00026ab166350, Zm00026ab166420, Zm00026ab166430, Zm00026ab166450, Zm00026ab167360, Zm00026ab170300, Zm00026ab196440, Zm00026ab197140, Zm00026ab257400, Zm00026ab292730, Zm00026ab301270, Zm00026ab302140, Zm00026ab314550, Zm00026ab342020, Zm00026ab370530, Zm00026ab371160, Zm00026ab411080, Zm00026ab001520, Zm00026ab004380, Zm00026ab010000, Zm00026ab010010, Zm00026ab010020, Zm00026ab017870, Zm00026ab017880, Zm00026ab017900, Zm00026ab020640, Zm00026ab021810, Zm00026ab023840, Zm00026ab025220, Zm00026ab025370, Zm00026ab036210, Zm00026ab041810, Zm00026ab042840, Zm00026ab042850, Zm00026ab042860, Zm00026ab047190, Zm00026ab058390, Zm00026ab058400, Zm00026ab067830, Zm00026ab068180, Zm00026ab076050, Zm00026ab076060, Zm00026ab076070, Zm00026ab076080, Zm00026ab076100, Zm00026ab076110, Zm00026ab080480, Zm00026ab083310, Zm00026ab089380, Zm00026ab095970, Zm00026ab102390, Zm00026ab109620, Zm00026ab109650, Zm00026ab109660, Zm00026ab111000, Zm00026ab111010, Zm00026ab118160, Zm00026ab128810, Zm00026ab129080, Zm00026ab130290, Zm00026ab130320, Zm00026ab131240, Zm00026ab131250, Zm00026ab139210, Zm00026ab140760, Zm00026ab140770, Zm00026ab151990, Zm00026ab158450, Zm00026ab170120, Zm00026ab182230, Zm00026ab196760, Zm00026ab197250, Zm00026ab197270, Zm00026ab207260, Zm00026ab210020, Zm00026ab216650, Zm00026ab225170, Zm00026ab226910, Zm00026ab227750, Zm00026ab228820, Zm00026ab228840, Zm00026ab228850, Zm00026ab228870, Zm00026ab241320, Zm00026ab241330, Zm00026ab241350, Zm00026ab241360, Zm00026ab242760, Zm00026ab243430, Zm00026ab253830, Zm00026ab256680, Zm00026ab263590, Zm00026ab268020, Zm00026ab279290, Zm00026ab283820, Zm00026ab284230, Zm00026ab285300, Zm00026ab285320, Zm00026ab287220, Zm00026ab294940, Zm00026ab294950, Zm00026ab301440, Zm00026ab301450, Zm00026ab301470, Zm00026ab301490, Zm00026ab308260, Zm00026ab308270, Zm00026ab319550, Zm00026ab319630, Zm00026ab325690, Zm00026ab329370, Zm00026ab332120, Zm00026ab332160, Zm00026ab332170, Zm00026ab332180, Zm00026ab332190, Zm00026ab332200, Zm00026ab332210, Zm00026ab332260, Zm00026ab332270, Zm00026ab333820, Zm00026ab333830, Zm00026ab333840, Zm00026ab333870, Zm00026ab335590, Zm00026ab336380, Zm00026ab336750, Zm00026ab336760, Zm00026ab341500, Zm00026ab343590, Zm00026ab343610, Zm00026ab345340, Zm00026ab351070, Zm00026ab352360, Zm00026ab353730, Zm00026ab358120, Zm00026ab358140, Zm00026ab384060, Zm00026ab384070, Zm00026ab385250, Zm00026ab386370, Zm00026ab386410, Zm00026ab386420, Zm00026ab392940, Zm00026ab392960, Zm00026ab395750, Zm00026ab397290, Zm00026ab401270, Zm00026ab405350, Zm00026ab413170, Zm00026ab414720, Zm00026ab420170, Zm00026ab420180, Zm00026ab420200, Zm00026ab420210, Zm00026ab420250, Zm00026ab420260, Zm00026ab420270, Zm00026ab420280, Zm00026ab425390, Zm00026ab428790, Zm00026ab434470, Zm00026ab437380

Identifier: PWY-5469
Pathway class: Lignan Biosynthesis
Linked pathways: (+)-pinoresinol -> matairesinol biosynthesis
Evidence in the reference record: computational

Summary (from the reference record of this pathway):
General background: (+)-Sesamin belongs to the furofuran group of lignans and is widespread among vascular plants. Sesamum indicum is broadly cultivated throughout the world because it contains high amounts of sesame oil in its seeds, a natural product which is highly valued because of its antioxidant properties. It has been found that these properties can be attributed to the furfuran lignans present in this oil such as piperitol, sesamin and sesamolin. There are many biological effects reported that connect to (+)-sesamin and derivatives thereof which are beneficial for humans from the viewpoint of health care. (+)-Sesamin was shown to provide protection against liver damage [PMID 12617602], decreased lipid peroxidation [PMID 14598914] as a result of elevating the concentration of vitamin E [PMID 11983822], and exhibited anti-inflammatory effects [PMID 10966903] and inhibition of vascular superoxide production [PMID 14646174]. About the pathway: All the lignans that are formed during the course of (+)-sesamin biosynthesis can be found in later phases of the seed development but not in leaves or early stages of seed development indicating a narrow window of corresponding biosynthetic activities [PMID 16785429]. The enzymatic activity successively converting (+)-pinoresinol to (+)-piperitol and (+)-sesamin has been identified in microsomes of Sesamum indicum seeds. The enzyme, a cytochrome P450-dependent monooxygenase (CYP81Q1) catalyzes the methylenedioxy bridge formation on different aromatic rings on both ends of (+)-pinoresinol, hence acting as a bifunctional protein [PMID 16785429]. The cloning of the gene and characterization of the enzyme provided insight into the mode of action and dismissed the previously proposed mechanism of two independently acting cytochrome P450's involved in those steps. Alternative routes that circumvent (+)-sesamin and form (+)-sesamolin via (+)-sesamolinol have been proposed but remain to be experimentally verified (Lewis et al. 1999 - Lewis99, Kato et al. 1998 - Kato98).
